Organism: Actinophytocola xanthii. Proteins placed by automatic annotation (unreviewed entries).

Sub-pathway: D-glyceraldehyde 3-phosphate and beta-D-fructose 6-phosphate from D-ribose 5-phosphate and D-xylulose 5-phosphate (non-oxidative stage)
Step 2 of 3: transaldolase (EC 2.2.1.2). Genes: tal (BU204_00845, A0A1Q8CYS4)
  D-sedoheptulose 7-phosphate + D-glyceraldehyde 3-phosphate = D-erythrose 4-phosphate + beta-D-fructose 6-phosphate [RHEA:17053]

Sub-pathway: D-ribulose 5-phosphate from D-glucose 6-phosphate (oxidative stage)
Step 1 of 3: glucose-6-phosphate dehydrogenase (NADP(+)) (EC 1.1.1.49); glucose-6-phosphate dehydrogenase [NAD(P)(+)] (EC 1.1.1.363). Genes: zwf (BU204_00855, A0A1Q8CYT2)
  D-glucose 6-phosphate + NADP(+) = 6-phospho-D-glucono-1,5-lactone + NADPH + H(+) [RHEA:15841]
Step 2 of 3: 6-phosphogluconolactonase (EC 3.1.1.31). Genes: pgl (BU204_00865, A0A1Q8CYS3)
  6-phospho-D-glucono-1,5-lactone + H2O = 6-phospho-D-gluconate + H(+) [RHEA:12556]
Step 3 of 3: phosphogluconate dehydrogenase (NADP(+)-dependent, decarboxylating) (EC 1.1.1.44). Genes: BU204_33225 (A0A1Q8C4F1)
  6-phospho-D-gluconate + NADP(+) = D-ribulose 5-phosphate + CO2 + NADPH [RHEA:10116]

Pathway: pentose phosphate pathway (carbohydrate degradation) in Actinophytocola xanthii.
